Organism: Luteibacter rhizovicinus DSM 16549. Proteins placed by automatic annotation (unreviewed entries).

Sub-pathway: GDP-alpha-D-mannose from alpha-D-mannose 1-phosphate (GTP route)
Step 1 of 1: mannose-1-phosphate guanylyltransferase (EC 2.7.7.13). Genes: BJI69_11365 (A0A0G9H9Y9)
  alpha-D-mannose 1-phosphate + GTP + H(+) = GDP-alpha-D-mannose + diphosphate [RHEA:15229]

Pathway: GDP-alpha-D-mannose biosynthesis (nucleotide-sugar biosynthesis) in Luteibacter rhizovicinus DSM 16549.
